MapMan bin: Protein homeostasis > ubiquitin-proteasome system > ubiquitin-fold protein deconjugation > RUB deconjugation > deneddylase activities > hydrolase (UCH1/2)
Species: Spirodela polyrhiza
Database: MapMan bin assignment (PLAZA 5.0)
Identifier: 19.2.3.3.2.1
Parent bin: Protein homeostasis > ubiquitin-proteasome system > ubiquitin-fold protein deconjugation > RUB deconjugation > deneddylase activities

Genes assigned to this bin (1):
- Spipo0G0148400
